One subsystem of EMBL GEMs Rhodococcus defluvii Ca11, a genome-scale metabolic model of Rhodococcus defluvii Ca11: 6 reactions and 4 genes.
The model file names no subsystems; reactions are grouped by the subsystem or pathway that their identifiers have in BiGG, VMH, KEGG or MetaCyc, so a group may be only a fragment of its pathway.

1. Lysine oxygenase, EC 1.13.12.2
   L-Lysine + O2 → CO2 + H+ + H2O + 5-Aminopentanamide  (cytosol)

2. APENTAMAH, EC 3.5.1.30
   H2O + 5-Aminopentanamide → 5-Aminopentanoate + Ammonia  (cytosol)

3. 5-aminopentanoate:2-oxoglutarate aminotransferase, EC 2.6.1.48
   2-Oxoglutarate + 5-Aminopentanoate ⇌ L-Glutamate + 5-Oxopentanoate  (cytosol)

4. Glutarate-semialdehyde:NAD+ oxidoreductase, EC 1.2.1.20
   H2O + NAD+ + 5-Oxopentanoate → 2 H+ + NADH + Glutarate  (cytosol)
   Genes: WP_031938716.1 or WP_031940068.1 or WP_051918870.1

5. Glutaryl-CoA synthetase, EC 6.2.1.6
   ATP + CoA + Glutarate → ADP + Phosphate + Glutaryl-CoA  (cytosol)

6. Glutaryl-CoA dehydrogenase (citosol), EC 1.3.99.7
   FAD + H+ + Glutaryl-CoA → Crotonoyl-CoA + CO2 + FADH2  (cytosol)
   Genes: WP_031937258.1

Subsystem: Lysine metabolism